23S rRNA modification in Jannaschia CCS1

Genome GCF_000013565.1 (Alphaproteobacteria); 6 of 12 orthologous groups present.

- RlmE, 23S rRNA U2552 (ribose-2'-O)-methylase RlmE/FtsJ (COG0293; EC 2.1.1.166): JANN_RS10055 (WP_011455103.1, 237 aa)
  uridine(2552) in 23S rRNA + S-adenosyl-L-methionine = 2'-O-methyluridine(2552) in 23S rRNA + S-adenosyl-L-homocysteine + H(+)
- RlmH, 23S rRNA pseudoU1915 N3-methylase RlmH (COG1576; EC 2.1.1.177): JANN_RS01930 (WP_044006222.1, 155 aa)
  pseudouridine(1915) in 23S rRNA + S-adenosyl-L-methionine = N(3)-methylpseudouridine(1915) in 23S rRNA + S-adenosyl-L-homocysteine + H(+)
- RlmK, 23S rRNA G2069 N7-methylase RlmK or C1962 C5-methylase RlmI (COG1092; EC 2.1.1.264): JANN_RS13635 (WP_011455810.1, 398 aa)
  guanosine(2069) in 23S rRNA + S-adenosyl-L-methionine = N(2)-methylguanosine(2069) in 23S rRNA + S-adenosyl-L-homocysteine + H(+)
- RlmL, 23S rRNA G2445 N2-methylase RlmL (COG0116; EC 2.1.1.173): JANN_RS00100 (WP_011453144.1, 370 aa)
  guanosine(2445) in 23S rRNA + S-adenosyl-L-methionine = N(2)-methylguanosine(2445) in 23S rRNA + S-adenosyl-L-homocysteine + H(+)
- RlmN, 23S rRNA A2503 and tRNA A37 adenine C2-methylase RlmN (COG0820; EC 2.1.1.192): JANN_RS01370 (WP_044006202.1, 392 aa)
  (1) adenosine(2503) in 23S rRNA + 2 reduced [2Fe-2S]-[ferredoxin] + 2 S-adenosyl-L-methionine = 2-methyladenosine(2503) in 23S rRNA + 5'-deoxyadenosine + L-methionine + 2 oxidized [2Fe-2S]-[ferredoxin] + S-adenosyl-L-homocysteine. (2) adenosine(37) in tRNA + 2 reduced [2Fe-2S]-[ferredoxin] + 2 S-adenosyl-L-methionine = 2-methyladenosine(37) in tRNA + 5'-deoxyadenosine + L-methionine + 2 oxidized [2Fe-2S]-[ferredoxin] + S-adenosyl-L-homocysteine
- RluA, 23S rRNA- or tRNA-specific pseudouridine synthase RluA (COG0564; EC 5.4.99.28;EC 5.4.99.29): JANN_RS03165 (WP_011453749.1, 354 aa), JANN_RS17235 (WP_044006986.1, 337 aa), JANN_RS20435 (WP_011457137.1, 217 aa)
  uridine(32) in tRNA = pseudouridine(32) in tRNA; uridine(746) in 23S rRNA = pseudouridine(746) in 23S rRNA
Not found in this genome: RlmF (COG3129), RlmJ (COG2961), RlmM (COG2933), RlhA (COG0826), MrnC (COG1939), YhaM (COG3481)
